Clusters of the STRING functional association network
Organism: Stutzerimonas balearica DSM 6083
Each line gives the genes, then the name.

greB, AJE15086.1, AJE15087.1, AJE15088.1, AJE15089.1, AJE15090.1 -> Mixed, incl. Transcription elongation factor, N-terminal, and L,D-transpeptidase catalytic domain
AJE14662.1, AJE14663.1, AJE14664.1, AJE14665.1, AJE14666.1 -> Mixed, incl. Inhibitor of apoptosis-promoting Bax1, and Regulation of nitric oxide metabolic process
tsaC, tsaD, AJE14117.1, tadA, AJE14672.1, truA, AJE15661.1, tilS, AJE16610.1, AJE16799.1, birA, AJE17103.1 -> Mixed, incl. tRNA threonylcarbamoyladenosine modification, and Peptidoglycan binding
AJE13651.1, AJE13652.1, AJE14203.1, AJE14204.1, AJE14205.1, AJE14240.1, AJE14241.1, AJE14242.1, AJE14243.1, AJE14244.1, AJE14245.1, AJE14252.1, AJE14497.1, AJE14498.1, AJE14795.1, AJE14796.1, actP, AJE14799.1, AJE16380.1, AJE16381.1, AJE16382.1, AJE16971.1, AJE16972.1, AJE16973.1, AJE16974.1, AJE16975.1 -> Mixed, incl. Acetate transport, and Heme binding
AJE13651.1, AJE13652.1, AJE14203.1, AJE14204.1, AJE14205.1, AJE14240.1, AJE14241.1, AJE14242.1, AJE14243.1, AJE14244.1, AJE14245.1, AJE14252.1, AJE14795.1, AJE14796.1, actP, AJE16971.1, AJE16972.1, AJE16973.1, AJE16974.1, AJE16975.1 -> Mostly uncharacterized, incl. Acetate transport, and Cytochrome C
AJE13651.1, AJE13652.1, AJE14203.1, AJE14204.1, AJE14205.1, AJE14252.1, AJE14795.1, AJE14796.1, actP, AJE16971.1, AJE16972.1, AJE16973.1, AJE16974.1, AJE16975.1 -> Mixed, incl. Acetate transport, and Cytochrome C
AJE16971.1, AJE16972.1, AJE16973.1, AJE16974.1, AJE16975.1 -> Mixed, incl. Acetate transport, and [protein-PII] uridylyltransferase activity
tadA, truA, AJE15661.1, tilS, AJE16799.1, birA, AJE17103.1 -> Mixed, incl. Peptidoglycan binding, and PP-loop family
AJE13651.1, AJE13652.1, AJE14203.1, AJE14204.1, AJE14205.1, AJE14252.1, AJE14795.1 -> Mixed, incl. Cytochrome C, and Prokaryotic cytochrome b561
AJE14240.1, AJE14241.1, AJE14242.1, AJE14243.1, AJE14244.1, AJE14245.1 -> Mixed, incl. Lon protease (S16) C-terminal proteolytic domain, and Domain amino terminal to FKBP-type peptidyl-prolyl isomerase
AJE14497.1, AJE14498.1, AJE14799.1, AJE16380.1, AJE16381.1, AJE16382.1 -> Mixed, incl. AAA domain, and Uncharacterised MFS-type transporter YbfB
AJE14161.1, AJE14162.1, AJE14164.1, AJE14222.1, AJE14224.1, rlmG, AJE14226.1, AJE14358.1, AJE14359.1, AJE14934.1, AJE14935.1, AJE15926.1, AJE15952.1, AJE15954.1, AJE15955.1, AJE15956.1, AJE15958.1, AJE16148.1, AJE17407.1, AJE16716.1, rlmJ -> Mixed, incl. ferredoxin-NADP+ reductase activity, and rRNA methylation
AJE14222.1, AJE14224.1, rlmG, AJE14226.1, AJE14358.1, AJE14359.1, AJE14934.1, AJE14935.1, AJE15926.1, AJE16148.1, AJE17407.1, AJE16716.1, rlmJ -> Mixed, incl. ferredoxin-NADP+ reductase activity, and Nitroreductase family
AJE14222.1, AJE14224.1, rlmG, AJE14226.1, AJE15926.1, AJE16148.1 -> ferredoxin-NADP+ reductase activity, and Conserved hypothetical protein 95
AJE14358.1, AJE14359.1, AJE17407.1, AJE16716.1, rlmJ -> Mixed, incl. rRNA (adenine-N6-)-methyltransferase activity, and Lysyltransferase activity
AJE15952.1, AJE15954.1, AJE15955.1, AJE15956.1, AJE15958.1 -> Mixed, incl. Glucose / Sorbosone dehydrogenase, and S4 RNA-binding domain
AJE13537.1, AJE13538.1, AJE13550.1, AJE13776.1, AJE13884.1, AJE13887.1, AJE13888.1, AJE13889.1, AJE13890.1, AJE13891.1, AJE14512.1, AJE14580.1, AJE14807.1, AJE14991.1, AJE14992.1, cysB, AJE15250.1, AJE15284.1, AJE15370.1, AJE15449.1, AJE15498.1, AJE15667.1, AJE15882.1, AJE15927.1, AJE15970.1, AJE15971.1, AJE15973.1, AJE15974.1, AJE15975.1, AJE16104.1, AJE16153.1, AJE16215.1, AJE16302.1, AJE16315.1, AJE16316.1, AJE16317.1, AJE16635.1, AJE16994.1, AJE17090.1, AJE17091.1, AJE17094.1, AJE17410.1, AJE17163.1, AJE17178.1, AJE17201.1, AJE17202.1, AJE17203.1, AJE17204.1, AJE17205.1, AJE17206.1, AJE17207.1 -> Bacterial regulatory helix-turn-helix protein, lysR family, and Protein of unknown function (DUF2388)
AJE13537.1, AJE13538.1, AJE13550.1, AJE13776.1, AJE13884.1, AJE13887.1, AJE13888.1, AJE13889.1, AJE13890.1, AJE13891.1, AJE14512.1, AJE14580.1, AJE14807.1, AJE14991.1, AJE14992.1, cysB, AJE15250.1, AJE15284.1, AJE15370.1, AJE15449.1, AJE15498.1, AJE15667.1, AJE15882.1, AJE15927.1, AJE15970.1, AJE15971.1, AJE15973.1, AJE15974.1, AJE15975.1, AJE16104.1, AJE16153.1, AJE16215.1, AJE16302.1, AJE16315.1, AJE16316.1, AJE16317.1, AJE16635.1, AJE16994.1, AJE17163.1, AJE17178.1 -> Bacterial regulatory helix-turn-helix protein, lysR family, and Carbohydrate transmembrane transporter activity
AJE13537.1, AJE13538.1, AJE13550.1, AJE13776.1, AJE13884.1, AJE14512.1, AJE14580.1, AJE14807.1, AJE14991.1, AJE14992.1, cysB, AJE15250.1, AJE15284.1, AJE15370.1, AJE15449.1, AJE15498.1, AJE15667.1, AJE15882.1, AJE15927.1, AJE15970.1, AJE15971.1, AJE15973.1, AJE15974.1, AJE15975.1, AJE16104.1, AJE16153.1, AJE16215.1, AJE16302.1, AJE16315.1, AJE16316.1, AJE16317.1, AJE16635.1, AJE16994.1, AJE17163.1, AJE17178.1 -> Bacterial regulatory helix-turn-helix protein, lysR family, and Nitronate monooxygenase activity
AJE13537.1, AJE13538.1, AJE13550.1, AJE13776.1, AJE13884.1, AJE14512.1, AJE14580.1, AJE14807.1, AJE14991.1, AJE14992.1, cysB, AJE15250.1, AJE15284.1, AJE15370.1, AJE15449.1, AJE15498.1, AJE15667.1, AJE15882.1, AJE15927.1, AJE16104.1, AJE16153.1, AJE16215.1, AJE16302.1, AJE16315.1, AJE16316.1, AJE16317.1, AJE16635.1, AJE16994.1, AJE17163.1, AJE17178.1 -> Bacterial regulatory helix-turn-helix protein, lysR family
AJE13550.1, AJE13776.1, AJE13884.1, AJE14512.1, AJE14807.1, AJE14991.1, AJE14992.1, cysB, AJE15250.1, AJE15284.1, AJE15370.1, AJE15449.1, AJE15498.1, AJE15667.1, AJE15882.1, AJE15927.1, AJE16153.1, AJE16215.1, AJE16302.1, AJE16635.1, AJE16994.1, AJE17163.1, AJE17178.1 -> Bacterial regulatory helix-turn-helix protein, lysR family
AJE13550.1, AJE13776.1, AJE13884.1, AJE14512.1, AJE14807.1, AJE15250.1, AJE15284.1, AJE15370.1, AJE15449.1, AJE15498.1, AJE15882.1, AJE15927.1, AJE16153.1, AJE16302.1, AJE16635.1, AJE16994.1, AJE17163.1, AJE17178.1 -> Bacterial regulatory helix-turn-helix protein, lysR family
AJE13776.1, AJE14807.1, AJE15284.1, AJE15498.1, AJE15882.1, AJE15927.1, AJE16635.1, AJE16994.1, AJE17163.1, AJE17178.1 -> Bacterial regulatory helix-turn-helix protein, lysR family
AJE15284.1, AJE15882.1, AJE16635.1, AJE16994.1, AJE17178.1 -> LysR substrate binding domain
AJE13776.1, AJE14807.1, AJE15498.1, AJE15927.1, AJE17163.1 -> PBP superfamily domain, and LysR substrate binding domain
AJE13550.1, AJE15250.1, AJE15370.1, AJE15449.1, AJE16153.1 -> LysR substrate binding domain
tsaC, tsaD, AJE14117.1, AJE14672.1, AJE16610.1 -> tRNA threonylcarbamoyladenosine modification
AJE15970.1, AJE15971.1, AJE15973.1, AJE15974.1, AJE15975.1 -> Mixed, incl. Nitronate monooxygenase activity, and Response to heat
AJE13887.1, AJE13888.1, AJE13889.1, AJE13890.1, AJE13891.1 -> Mixed, incl. LemA family, and Protein repair
AJE17203.1, AJE17204.1, AJE17205.1, AJE17206.1, AJE17207.1 -> Protein of unknown function (DUF2388), and Domain of unknown function (DUF4105)
AJE13597.1, AJE13636.1, AJE13659.1, AJE14038.1, AJE14155.1, AJE14679.1, AJE14680.1, AJE14681.1, AJE14682.1, AJE14683.1, AJE14881.1, AJE14920.1, AJE14923.1, AJE14926.1, AJE14927.1, AJE14928.1, AJE14931.1, AJE14932.1, AJE15155.1, AJE15156.1, AJE15157.1, AJE17372.1, AJE15526.1, AJE15648.1, AJE15649.1, AJE15650.1, AJE15701.1, AJE16115.1, AJE16116.1, AJE16117.1, AJE16118.1, AJE16121.1, AJE16122.1, AJE16123.1, AJE16125.1, AJE16155.1, AJE16156.1, AJE16158.1, AJE16310.1, AJE16660.1, AJE16710.1, AJE16711.1, AJE17166.1, AJE17167.1, AJE17168.1 -> Mixed, incl. Helix_turn_helix, arabinose operon control protein, and LysE type translocator
AJE13597.1, AJE14155.1, AJE14679.1, AJE14680.1, AJE14681.1, AJE14682.1, AJE14683.1, AJE14881.1, AJE14926.1, AJE14927.1, AJE14928.1, AJE14931.1, AJE14932.1, AJE15155.1, AJE15156.1, AJE15157.1, AJE17372.1, AJE15526.1, AJE15648.1, AJE15649.1, AJE15650.1, AJE15701.1, AJE16115.1, AJE16116.1, AJE16117.1, AJE16118.1, AJE16121.1, AJE16122.1, AJE16123.1, AJE16125.1, AJE16155.1, AJE16156.1, AJE16158.1, AJE16310.1, AJE16660.1, AJE17166.1, AJE17167.1, AJE17168.1 -> Mixed, incl. Helix_turn_helix, arabinose operon control protein, and LysE type translocator
AJE13597.1, AJE14155.1, AJE14881.1, AJE14928.1, AJE15155.1, AJE15156.1, AJE15157.1, AJE17372.1, AJE15526.1, AJE15648.1, AJE15649.1, AJE15650.1, AJE15701.1, AJE16115.1, AJE16116.1, AJE16117.1, AJE16118.1, AJE16121.1, AJE16122.1, AJE16123.1, AJE16125.1, AJE16155.1, AJE16156.1, AJE16158.1, AJE16310.1, AJE16660.1, AJE17166.1, AJE17167.1, AJE17168.1 -> Mixed, incl. Helix_turn_helix, arabinose operon control protein, and LysE type translocator
AJE13597.1, AJE14155.1, AJE14881.1, AJE14928.1, AJE15155.1, AJE15156.1, AJE15157.1, AJE17372.1, AJE15648.1, AJE15649.1, AJE15650.1, AJE15701.1, AJE16121.1, AJE16122.1, AJE16123.1, AJE16125.1, AJE16155.1, AJE16156.1, AJE16158.1, AJE16310.1, AJE16660.1, AJE17166.1, AJE17167.1, AJE17168.1 -> Mixed, incl. Helix_turn_helix, arabinose operon control protein, and LysE type translocator
AJE13597.1, AJE14155.1, AJE14881.1, AJE14928.1, AJE15701.1, AJE16121.1, AJE16122.1, AJE16123.1, AJE16125.1, AJE16158.1, AJE16310.1, AJE16660.1 -> Helix_turn_helix, arabinose operon control protein, and LysE type translocator
AJE13597.1, AJE14155.1, AJE16158.1, AJE16310.1, AJE16660.1 -> Helix_turn_helix, arabinose operon control protein
AJE14363.1, dusB, dusA, dusC, AJE15672.1 -> Dihydrouridine synthase (Dus), and DNA packaging complex
AJE16155.1, AJE16156.1, AJE17166.1, AJE17167.1, AJE17168.1 -> Mixed, incl. Phosphoenolpyruvate phosphomutase, and Sporulation
AJE15526.1, AJE16115.1, AJE16116.1, AJE16117.1, AJE16118.1 -> Mixed, incl. MOSC domain, and Peptidase family M20/M25/M40
AJE14679.1, AJE14680.1, AJE14681.1, AJE14682.1, AJE14683.1 -> Mixed, incl. Oxidoreductase activity, acting on single donors with incorporation of molecular oxygen, incorporation of two atoms of oxygen, and Bacterial nucleoid
